EMBL GEMs Pseudoalteromonas tunicata D2: Central Metabolism
Organism: Pseudoalteromonas tunicata D2
3 reactions and 4 genes.
The model file names no subsystems; reactions are grouped by the subsystem or pathway that their identifiers have in BiGG, VMH, KEGG or MetaCyc, so a group may be only a fragment of its pathway.

reaction | equation | compartment | EC | gene rule | PMID
G3PD: Glycerol-3-phosphate dehydrogenase (FAD) | FAD + Glycerol 3-phosphate => Dihydroxyacetone phosphate + FADH2 | cytosol | 1.1.99.5 | WP_009836932.1 | -
INS2D: Inositol 2-dehydrogenase | Myo-Inositol + NAD+ => H+ + NADH + 2-Inosose | cytosol | 1.1.1.18 | WP_009837424.1 | -
OCOAT1: 3-oxoacid CoA-transferase (Succinyl-CoA: acetoacetate) | Acetoacetate + Succinyl-CoA => Acetoacetyl-CoA + Succinate | cytosol | 2.8.3.5 | WP_009839923.1 or WP_009839924.1 or (WP_009839923.1 and WP_009839924.1) | -